# Lipid metabolism > galactolipid and sulfolipid biosynthesis > plastidial UDP-glucose pyrophosphorylase

Organism: Ceratophyllum demersum
Source: MapMan bin assignment (PLAZA 5.0)

Genes assigned to this bin (2):
- CDE04G2743
- CDE04G2646

Identifier: 5.3.5
Parent bin: Lipid metabolism > galactolipid and sulfolipid biosynthesis
